Pdecumbens (Penicillium-GEMs): Reactions with no subsystem (part 4 of 9)
Organism: Penicillium decumbens
2044 reactions and 1163 genes.

reaction | equation | compartment | EC | gene rule | PMID
no name ENZRXN-9546 | O-acetyl-L-homoserine + hydrogen sulfide => acetate + L-homocysteine + H+ | CCO-CYTOSOL | - | PENSP11T00000001773 | -
no name ENZRXN-703 | N5-methyl--tetrahydropteroyl tri-L-glutamate + L-homocysteine => tetrahydropteroyl tri-L-glutamate + L-methionine | CCO-CYTOSOL | - | PENSP11T00000005672 | -
no name ENZRXN-21248 | O-acetyl-L-homoserine + methanethiol => acetate + L-methionine + H+ | CCO-CYTOSOL | - | PENSP11T00000001773 | -
no name ENZRXN-24943 | acetyl-CoA + an N-terminal L-seryl-[protein] => CoA + an N-terminal Nalpha-acetyl-L-seryl-[protein] + H+ | CCO-CYTOSOL | - | PENSP11T00000003733 and PENSP11T00000005566 | -
no name ENZRXN-24941 | acetyl-CoA + an N-terminal cysteinyl-[protein] => CoA + an N-terminal Nalpha-acetyl-L-cysteinyl-[protein] + H+ | CCO-CYTOSOL | - | PENSP11T00000005566 and PENSP11T00000003733 | -
no name ENZRXN-24942 | acetyl-CoA + an N-terminal glycyl-[protein] => CoA + an N-terminal Nalpha-acetyl-glycyl-[protein] + H+ | CCO-CYTOSOL | - | PENSP11T00000005566 and PENSP11T00000003733 | -
acetyl-CoA hydrolase | acetyl-CoA + H2O => acetate + CoA | CCO-CYTOSOL | - | PENSP11T00000001568 | -
no name ENZRXN-24932 | acetyl-CoA + an N-terminal-L-methionyl-L-aspartyl-[protein] => CoA + an N-terminal-Nalpha-acetyl-L-methionyl-L-aspartyl-[protein] + H+ | CCO-CYTOSOL | - | PENSP11T00000003669 and PENSP11T00000001886 | -
no name ENZRXN-582 | 2-oxoglutarate + acetyl-CoA + H2O => CoA + (2R)-homocitrate + H+ | CCO-CYTOSOL | - | PENSP11T00000003404 | -
no name ENZRXN3O-321 | (2R)-homocitrate => cis-homoaconitate + H2O | CCO-CYTOSOL | - | PENSP11T00000000337 | -
no name ENZRXN-15959 | cis-homoaconitate + H2O => (1R,2S)-homoisocitrate | CCO-CYTOSOL | - | PENSP11T00000001800 | -
no name ENZRXN-7009 | (1R,2S)-homoisocitrate + NAD+ => 2-oxoadipate + CO2 + NADH | CCO-CYTOSOL | - | PENSP11T00000007186 | -
hexanoyl-CoA C-acyltransferase | acetyl-CoA + hexanoyl-CoA <=> CoA + 3-oxooctanoyl-CoA | CCO-CYTOSOL | - | PENSP11T00000001994 or PENSP11T00000002050 | -
acetyl-CoA:D-glucosamine-6-phosphate N-acetyltransferase | acetyl-CoA + alpha-D-glucosamine 6-phosphate <=> CoA + N-acetyl-D-mannosamine 6-phosphate | CCO-CYTOSOL | - | unknown gene | -
N-acetyl-D-glucosamine 1-phosphate 1,6-phosphomutase | N-acetyl-alpha-D-glucosamine 1-phosphate <=> N-acetyl-D-mannosamine 6-phosphate | CCO-CYTOSOL | - | PENSP11T00000002638 | -
N-acetyl-D-glucosamine-6-phosphate amidohydrolase | N-acetyl-D-mannosamine 6-phosphate + H2O => acetate + alpha-D-glucosamine 6-phosphate | CCO-CYTOSOL | - | PENSP11T00000006148 | -
no name ENZRXN-23817 | acetyl-CoA + tryptoquialanol => CoA + tryptoquialanine | CCO-CYTOSOL | - | PENSP11T00000002505 | -
no name ENZRXN-24933 | acetyl-CoA + an N-terminal-L-methionyl-L-glutamyl-[protein] => CoA + an N-terminal Nalpha-acetyl-L-methionyl-L-glutamyl-[protein] + H+ | CCO-CYTOSOL | - | PENSP11T00000003669 and PENSP11T00000001886 | -
no name ENZRXN-24931 | acetyl-CoA + an N-terminal-L-methionyl-L-glutaminyl-[protein] => CoA + an N-terminal Nalpha-acetyl-L-methionyl-L-glutaminyl-[protein] + H+ | CCO-CYTOSOL | - | PENSP11T00000001886 and PENSP11T00000003669 | -
no name ENZRXN-12259 | 2-methylacetoacetyl-CoA + CoA <=> acetyl-CoA + propanoyl-CoA | CCO-CYTOSOL | - | PENSP11T00000001994 or PENSP11T00000002050 | -
no name ENZRXN66-2216 | acetyl-CoA + ATP + hydrogencarbonate => ADP + malonyl-CoA + H+ + phosphate | CCO-CYTOSOL | - | PENSP11T00000003290 | -
no name ENZRXN-15299 | malonyl-CoA + an octanoyl-[acp] + H+ => a 3-oxo-decanoyl-[acp] + CO2 + CoA | CCO-CYTOSOL | - | PENSP11T00000000811 | -
no name ENZRXN-22974 | lovastatin nonaketide synthase + 9 malonyl-CoA + 11 NADPH + 19 H+ + S-adenosyl-L-methionine => S-adenosyl-L-homocysteine + 9 CO2 + 9 CoA + dihydromonacolin L-[lovastatin nonaketide synthase] + 11 NADP+ + 6 H2O | CCO-CYTOSOL | - | (PENSP11T00000002327 or PENSP11T00000000595 or PENSP11T00000002261) and (PENSP11T00000005495 or PENSP11T00000003011 or PENSP11T00000003312 or PENSP11T00000003565) | -
no name MALATESYN-ENZRXN | acetyl-CoA + glyoxylate + H2O => CoA + (S)-malate + H+ | CCO-CYTOSOL | - | PENSP11T00000003299 | -
malate dehydrogenation | (S)-malate + NAD+ <=> NADH + oxaloacetate + H+ | CCO-CYTOSOL | - | PENSP11T00000006463 | -
no name RXN-9771 | 2-iminosuccinate + H+ + H2O <=> ammonium + oxaloacetate | CCO-CYTOSOL | - | - | -
no name ENZRXN-18931 | ATP + oxaloacetate => ADP + CO2 + phosphoenolpyruvate | CCO-CYTOSOL | - | PENSP11T00000003880 | -
no name ENZRXN-13911 | 2-phospho-D-glycerate <=> phosphoenolpyruvate + H2O | CCO-CYTOSOL | - | PENSP11T00000001290 | -
no name ENZRXN-383 | oxaloacetate + propanoyl-CoA + H2O => CoA + (2S,3S)-2-methylcitrate + H+ | CCO-CYTOSOL | - | PENSP11T00000000607 or PENSP11T00000002362 | -
no name ENZRXN0-1501 | (2S,3S)-2-methylcitrate => cis-2-methylaconitate + H2O | CCO-CYTOSOL | - | PENSP11T00000000337 | -
no name ENZRXN0-1505 | cis-2-methylaconitate + H2O => (2R,3S)-2-methylisocitrate | CCO-CYTOSOL | - | PENSP11T00000007166 | -
no name ENZRXN-14532 | (2R,3S)-2-methylisocitrate => pyruvate + succinate | CCO-CYTOSOL | - | PENSP11T00000007166 | -
no name ENZRXN-17692 | 4-aminobutanoate + pyruvate => L-alanine + succinate semialdehyde | CCO-CYTOSOL | - | PENSP11T00000000959 | -
no name ENZRXN-17932 | NAD(P)+ + succinate semialdehyde + H2O => NAD(P)H + 2 H+ + succinate | CCO-CYTOSOL | - | PENSP11T00000004216 or PENSP11T00000005541 | -
no name ENZRXN-20977 | L-ornithine + NAD(P)H + oxygen => N5-hydroxy-L-ornithine + NAD(P)+ + H2O | CCO-CYTOSOL | - | PENSP11T00000005170 | -
no name ENZRXN-17362 | acetyl-CoA + N5-hydroxy-L-ornithine => CoA + N5-acetyl-N5-hydroxy-L-ornithine | CCO-CYTOSOL | - | PENSP11T00000002026 | -
no name ENZRXN-19304 | a 5,6-dihydrouracil20 in tRNA + NAD(P)+ <=> NAD(P)H + H+ + a uracil20 in tRNA | CCO-CYTOSOL | - | PENSP11T00000002191 | -
no name ENZRXN-24099 | 2,4-dihydroxy 6-(2,4,6-trioxoheptyl)benzoyl-[acp] + NAD(P)H + H+ => a holo-[acyl-carrier protein] + citreoisocoumarin + NAD(P)+ | CCO-CYTOSOL | - | PENSP11T00000004200 | -
no name RXN-13926 | a 3beta-hydroxy-4alpha-carboxysteroid + NAD(P)+ <=> a 3-oxosteroid + CO2 + NAD(P)H | CCO-CYTOSOL | - | PENSP11T00000007131 | -
4,4-dimethylzymosterol 4-hydroxylase | 4,4-dimethylzymosterol + NAD(P)H + oxygen + H+ => 4alpha-hydroxymethyl-4beta-methyl-5alpha-cholesta-8,24-dien-3beta-ol + NAD(P)+ + H2O | CCO-CYTOSOL | - | PENSP11T00000006726 | -
no name ALDEHYDE-REDUCTASE-RXN | NAD(P)+ + a sugar alcohol <=> an aldose + NAD(P)H + H+ | CCO-CYTOSOL | - | PENSP11T00000002407 or PENSP11T00000002423 or PENSP11T00000002467 or PENSP11T00000003532 or PENSP11T00000006828 | -
no name HOMOSERDEHYDROGI-ENZRXN | L-aspartate-semialdehyde + NAD(P)H + H+ => L-homoserine + NAD(P)+ | CCO-CYTOSOL | - | PENSP11T00000004367 | -
no name ENZRXN-2075 | ATP + L-homoserine => ADP + O-phospho-L-homoserine + H+ | CCO-CYTOSOL | - | PENSP11T00000005256 | -
no name ENZRXN-16113 | O-phospho-L-homoserine + H2O => phosphate + L-threonine | CCO-CYTOSOL | - | PENSP11T00000006790 or PENSP11T00000006618 | -
threonine dehydrogenase | NAD+ + L-threonine + H2O => acetate + glycine + NADH | CCO-CYTOSOL | - | PENSP11T00000003745 | -
GSMT | glycine + S-adenosyl-L-methionine => S-adenosyl-L-homocysteine + H+ + sarcosine | CCO-CYTOSOL | - | - | -
no name ENZRXN-11447 | oxygen + sarcosine + H2O => formaldehyde + glycine + hydrogen peroxide | CCO-CYTOSOL | - | PENSP11T00000003673 | -
no name _4.1.2.42-RXN | D-threonine <=> acetaldehyde + glycine | CCO-CYTOSOL | - | PENSP11T00000002016 | -
no name ENZRXN66-3863 | acetaldehyde + NAD+ + H2O => acetate + NADH + 2 H+ | CCO-CYTOSOL | - | PENSP11T00000000614 or PENSP11T00000002303 or PENSP11T00000005806 | -
no name THRS-ENZRXN | ATP + L-threonine + a tRNAthr => AMP + an L-threonyl-[tRNAthr] + diphosphate | CCO-CYTOSOL | - | PENSP11T00000005562 | -
no name ENZRXN66-19833 | L-threonine => 2-oxobutanoate + ammonium | CCO-CYTOSOL | - | PENSP11T00000001217 or PENSP11T00000005325 | -
no name ENZRXN-23719 | ATP + lineolate-L-ornithine-L-threonine-trans-hydroxy-L-proline-3-hydroxy-L-homotyrosyl-[acp] + L-threonine => ADP + lineolate-L-ornithine-L-threonine-trans-hydroxy-L-proline-3-hydroxy-L-homotyrosine-L-threonyl-[acp] + H+ + phosphate | CCO-CYTOSOL | - | PENSP11T00000001375 | -
no name ENZRXN-23720 | ATP + lineolate-L-ornithine-L-threonine-trans-hydroxy-L-proline-3-hydroxy-L-homotyrosine-L-threonyl-[acp] + 4-methyl-3-hydroxy-proline => ADP + lineolate-L-ornithine-L-threonine-trans-hydroxy-L-proline-3-hydroxy-L-homotyrosine-L-threonine-4-methyl-3-hydroxy-prolyl-[acp] + H+ + phosphate | CCO-CYTOSOL | - | PENSP11T00000001375 | -
no name THREODEHYD-ENZRXN | NAD+ + L-threonine => L-2-amino-3-oxobutanoate + NADH + H+ | CCO-CYTOSOL | - | PENSP11T00000001638 | -
exhinocandin synthetase | ATP + lineolate-L-ornithyl-[acp] + L-threonine => ADP + linoleoyl-L-ornithyl-L-threonyl-[acp] + H+ + phosphate | CCO-CYTOSOL | - | PENSP11T00000001375 | -
no name ENZRXN-23717 | ATP + linoleoyl-L-ornithyl-L-threonyl-[acp] + trans-4-hydroxy-L-proline => ADP + lineolate-L-ornithine-L-threonine-trans-hydroxy-L-prolyl-[acp] + H+ + phosphate | CCO-CYTOSOL | - | PENSP11T00000001375 | -
no name ENZRXN-23718 | ATP + 3-hydroxy-L-homotyrosine + lineolate-L-ornithine-L-threonine-trans-hydroxy-L-prolyl-[acp] => ADP + lineolate-L-ornithine-L-threonine-trans-hydroxy-L-proline-3-hydroxy-L-homotyrosyl-[acp] + H+ + phosphate | CCO-CYTOSOL | - | PENSP11T00000001375 | -
phosphogluconate dehydrogenase [NAD(P)+-dependent, decarboxylating] | D-gluconate 6-phosphate + NAD(P)+ => CO2 + NAD(P)H + D-ribulose 5-phosphate | CCO-CYTOSOL | - | PENSP11T00000002674 | -
no name _4-AMINOBENZOATE-1-MONOOXYGENASE-RXN | NAD(P)H + oxygen + 2 H+ + 4-aminobenzoate => CO2 + 4-aminophenol + NAD(P)+ + H2O | CCO-CYTOSOL | - | PENSP11T00000000178 or PENSP11T00000003967 or PENSP11T00000006966 | -
no name ENZRXN-19302 | a 5,6-dihydrouracil17 in tRNA + NAD(P)+ <=> NAD(P)H + H+ + a uracil17 in tRNA | CCO-CYTOSOL | - | PENSP11T00000003158 | -
no name ENZRXN-22462 | nitroglycerin + NAD(P)H => 1,2-dinitroglycerol + NAD(P)+ + nitrite | CCO-CYTOSOL | - | PENSP11T00000002578 | -
ammonium-hydroxide:NADP+ oxidoreductase | 3 NADPH + nitrite => ammonia + 3 NADP+ + 2 H2O | CCO-CYTOSOL | - | PENSP11T00000006300 | -
no name ENZRXN-13241 | 3 NAD(P)H + nitrite + 5 H+ => ammonium + 3 NAD(P)+ + 2 H2O | CCO-CYTOSOL | - | PENSP11T00000006300 | -
no name ENZRXN-24090 | 2 rubrofusarin + NAD(P)H + oxygen + H+ => dimeric rubrofusarin + NAD(P)+ + 2 H2O | CCO-CYTOSOL | - | PENSP11T00000000396 or PENSP11T00000001438 or PENSP11T00000004471 or PENSP11T00000004768 | -
no name ENZRXN-22680 | 2 (2E,6E)-farnesyl diphosphate + NAD(P)H + H+ => NAD(P)+ + 2 diphosphate + squalene | CCO-CYTOSOL | - | PENSP11T00000001950 | -
squalene,hydrogen-donor:oxygen oxidoreductase (2,3-epoxidizing) | NADP+ + oxygen + squalene => (3S)-2,3-epoxy-2,3-dihydrosqualene + NADPH + H2O | CCO-CYTOSOL | - | PENSP11T00000004522 | -
no name ENZRXN3O-1213 | (3S)-2,3-epoxy-2,3-dihydrosqualene <=> lanosterol | CCO-CYTOSOL | - | PENSP11T00000003080 | -
lanosterol O-acyltransferase | lanosterol + oleoyl-CoA => CoA + lanosteryl oleate | CCO-CYTOSOL | - | PENSP11T00000005809 | -
lanosterol esterase | lanosteryl oleate + H2O => lanosterol + oleate + H+ | CCO-CYTOSOL | - | PENSP11T00000003969 | -
no name ENZRXN-15572 | lanosterol + 3 NADPH + 3 oxygen + 2 H+ => 4,4-dimethyl-cholesta-8,12,24-trienol + formate + 3 NADP+ + 4 H2O | CCO-CYTOSOL | - | PENSP11T00000000589 | -
14-demethyllanosterol Delta14 reductase | 4,4-dimethyl-cholesta-8,12,24-trienol + NADPH + H+ => 4,4-dimethylzymosterol + NADP+ | CCO-CYTOSOL | - | PENSP11T00000007124 | -
no name ENZRXN-20431 | ethanol + oleate + H+ <=> ethyl oleate + H2O | CCO-CYTOSOL | - | PENSP11T00000005944 or PENSP11T00000006365 or PENSP11T00000006535 | -
no name ENZRXN-14320 | oxygen + a reduced [NADPH-hemoprotein reductase] + squalene => (3S)-2,3-epoxy-2,3-dihydrosqualene + an oxidized [NADPH-hemoprotein reductase] + H2O | CCO-CYTOSOL | - | PENSP11T00000004522 | -
no name RXN-16020 | 3-oxo-icosatetraenoyl-CoA + NAD(P)H + H+ => (8Z,11Z,14Z,17Z)-3-hydroxy-icosa-8,11,14,17-tetraenoyl-CoA + NAD(P)+ | CCO-CYTOSOL | - | PENSP11T00000004556 | -
no name ENZRXN-17733 | gibberellin A4 + NAD(P)H + oxygen + H+ => 16alpha,17-epoxy gibberellin A4 + NAD(P)+ + H2O | CCO-CYTOSOL | - | PENSP11T00000000843 | -
no name ENZRXN-3323 | nitroglycerin + NAD(P)H => 1,3-dinitroglycerol + NAD(P)+ + nitrite | CCO-CYTOSOL | - | PENSP11T00000002578 | -
no name ENZRXN-802 | NAD(P)H + 2 nitric oxide + 2 oxygen => NAD(P)+ + 2 nitrate + H+ | CCO-CYTOSOL | - | PENSP11T00000006664 | -
no name ENZRXN-14313 | NADPH + nitrate + H+ => NADP+ + nitrite + H2O | CCO-CYTOSOL | - | PENSP11T00000005078 | -
no name ENZRXN-1302 | NADH + nitrate + H+ => NAD+ + nitrite + H2O | CCO-CYTOSOL | - | PENSP11T00000006023 | -
no name PYRROLINECARBREDUCT-ENZRXN | (S)-1-pyrroline-5-carboxylate + NAD(P)H + 2 H+ => NAD(P)+ + L-proline | CCO-CYTOSOL | - | PENSP11T00000005798 | -
no name PROS-ENZRXN | ATP + L-proline + a tRNApro => AMP + an L-prolyl-[tRNApro] + diphosphate | CCO-CYTOSOL | - | PENSP11T00000003304 | -
no name _1.14.13.84-RXN | 4-hydroxyacetophenone + NAD(P)H + oxygen => 4-hydroxyphenylacetate + NAD(P)+ + H2O | CCO-CYTOSOL | - | PENSP11T00000006522 | -
no name ENZRXN-20084 | 4-hydroxyphenylacetate + H2O => acetate + benzene-1,4-diol | CCO-CYTOSOL | - | PENSP11T00000006294 | -
no name RXN-13188 | 4,4-dimethyl-5alpha-cholest-7-en-3beta-ol + 3 NAD(P)H + 3 oxygen + 2 H+ => 3beta-hydroxy-4beta-methyl-5alpha-cholest-7-ene-4alpha-carboxylate + 3 NAD(P)+ + 4 H2O | CCO-CYTOSOL | - | PENSP11T00000006726 | -
no name ENZRXN-13887 | NAD(P)H + oxygen + H+ + 4-nitrophenol => NAD(P)+ + nitrite + 1,4-benzoquinone + H2O | CCO-CYTOSOL | - | PENSP11T00000006852 | -
no name ENZRXN-15579 | anthraniloyl-CoA + 2 NAD(P)H + oxygen + 2 H+ => 2-amino-5-oxocyclohex-1-enecarboxyl-CoA + 2 NAD(P)+ + H2O | CCO-CYTOSOL | - | PENSP11T00000000420 or PENSP11T00000004842 | -
no name ENZRXN-17736 | gibberellin A12 + NAD(P)H + oxygen + H+ => 16alpha, 17-epoxy gibberellin A12 + NAD(P)+ + H2O | CCO-CYTOSOL | - | PENSP11T00000000843 | -
no name ENZRXN-17737 | gibberellin A9 + NAD(P)H + oxygen + H+ => 16alpha, 17-epoxy gibberellin A9 + NAD(P)+ + H2O | CCO-CYTOSOL | - | PENSP11T00000000843 | -
no name ENZRXN-23994 | 3-methylorcinaldehyde + NAD(P)H + oxygen + H+ => (2R,6Z)-2-hydroxy-6-(hydroxymethylidene)-2,5-dimethylcyclohex-4-ene-1,3-dione + NAD(P)+ + H2O | CCO-CYTOSOL | - | PENSP11T00000006018 | -
no name ENZRXN-23995 | 2-oxoglutarate + (2R,6Z)-2-hydroxy-6-(hydroxymethylidene)-2,5-dimethylcyclohex-4-ene-1,3-dione + oxygen => CO2 + stipitaldehyde + succinate + H2O | CCO-CYTOSOL | - | PENSP11T00000000481 | -
no name ENZRXN-23996 | stipitaldehyde + NADPH + oxygen + H+ => 1,6,8-trihydroxy-1H,3H-cyclohepta[c]furan-5-one + NADP+ + H2O | CCO-CYTOSOL | - | PENSP11T00000001720 or PENSP11T00000004531 or PENSP11T00000006261 | -
no name ENZRXN-24091 | 2 9-hydroxyrubrofusarin + NAD(P)H + oxygen + H+ => dimeric 9-hydroxyrubrofusarin + NAD(P)+ + 2 H2O | CCO-CYTOSOL | - | PENSP11T00000000396 or PENSP11T00000001438 or PENSP11T00000004471 or PENSP11T00000004768 | -
no name RIBULP3EPIM-ENZRXN | D-ribulose 5-phosphate <=> D-xylulose 5-phosphate | CCO-CYTOSOL | - | PENSP11T00000005947 | -
no name ENZRXN-13924 | phosphate + D-xylulose 5-phosphate => acetyl phosphate + D-glyceraldehyde 3-phosphate + H2O | CCO-CYTOSOL | - | PENSP11T00000001690 | -
no name DARAB5PISOM-ENZRXN | D-ribulose 5-phosphate => aldehydo-D-arabinose 5-phosphate | CCO-CYTOSOL | - | PENSP11T00000002683 | -
no name ENZRXN-16086 | D-ribulose 5-phosphate => 1-deoxy-L-glycero-tetrulose 4-phosphate + formate + H+ | CCO-CYTOSOL | - | - | -
no name LUMAZINESYN-ENZRXN | 5-amino-6-(D-ribitylamino)uracil + 1-deoxy-L-glycero-tetrulose 4-phosphate => 6,7-dimethyl-8-(1-D-ribityl)lumazine + H+ + phosphate + 2 H2O | CCO-CYTOSOL | - | - | -
no name ENZRXN-16072 | 2 6,7-dimethyl-8-(1-D-ribityl)lumazine + H+ => 5-amino-6-(D-ribitylamino)uracil + riboflavin | CCO-CYTOSOL | - | PENSP11T00000000357 | -
no name ENZRXNQT-6167 | ATP + riboflavin => ADP + FMN + H+ | CCO-CYTOSOL | - | - | -
no name FAD-PYROPHOSPHATASE-RXN | FAD + H2O <=> AMP + FMN + 2 H+ | CCO-CYTOSOL | - | - | -
no name ENZRXN0-6265 | FMN + H2O => phosphate + riboflavin | CCO-CYTOSOL | - | PENSP11T00000003088 | -
no name ENZRXN-14822 | CTP + riboflavin => CDP + FMN + H+ | CCO-CYTOSOL | - | - | -
no name CDPKIN-ENZRXN | ATP + CDP => ADP + CTP | CCO-CYTOSOL | - | PENSP11T00000000278 | -
CTP:phosphatidate cytidyltransferase | a CDP-diacylglycerol + diphosphate <=> a 1,2-diacyl-sn-glycerol 3-phosphate + CTP | CCO-CYTOSOL | - | PENSP11T00000001597 | -
1,2-diacyl-sn-glycerol 3-phosphate phosphohydrolase | a 1,2-diacyl-sn-glycerol 3-phosphate + H2O => a 1,2-diacyl-sn-glycerol + phosphate | CCO-CYTOSOL | - | PENSP11T00000002740 | -
sterol O-acyltransferase | a 1,2-diacyl-sn-glycerol + ergosterol => 1-acyl-sn-glycerol + ergosteryl oleate | CCO-CYTOSOL | - | PENSP11T00000005809 | -
ergosterol esterase | ergosteryl oleate + H2O => ergosterol + oleate + H+ | CCO-CYTOSOL | - | PENSP11T00000003969 | -
ergosterol O-acyltransferase | ergosterol + oleoyl-CoA => CoA + ergosteryl oleate | CCO-CYTOSOL | - | PENSP11T00000005809 | -
sterol esterase | ergosteryl oleate + H2O => ergosterol + a fatty acid | CCO-CYTOSOL | - | PENSP11T00000003969 | -
1,2-diacyl-sn-glycerol acylhydrolase | a 1,2-diacyl-sn-glycerol + H2O => 1-acyl-sn-glycerol + a fatty acid | CCO-CYTOSOL | - | PENSP11T00000002185 | -
no name _2.3.1.158-RXN | a 1,2-diacyl-sn-glycerol + a phospholipid <=> a lyso-phospholipid + a triacyl-sn-glycerol | CCO-CYTOSOL | - | PENSP11T00000004464 | -
phosphatidate phosphatase | a lyso-phospholipid + H2O => 1-acyl-sn-glycerol + phosphate | CCO-CYTOSOL | - | PENSP11T00000002740 | -
1-acylglycerol-3-phosphate O-acyltransferase | an acyl-[acyl-carrier protein] + a lyso-phospholipid => a 1,2-diacyl-sn-glycerol 3-phosphate + a holo-[acyl-carrier protein] | CCO-CYTOSOL | - | PENSP11T00000001864 or PENSP11T00000002913 | -
1-acylglycerol-3-phosphate acyltransferase | an acyl-[acyl-carrier protein] + a 1,2-diacyl-sn-glycerol => a holo-[acyl-carrier protein] + a triglyceride | CCO-CYTOSOL | - | PENSP11T00000001864 or PENSP11T00000002913 | -
triacylglycerol acylhydrolase | a triglyceride + H2O => a 1,2-diacyl-sn-glycerol + a fatty acid | CCO-CYTOSOL | - | PENSP11T00000002185 | -
no name ENZRXN66-5324 | CDP-ethanolamine + a 1,2-diacyl-sn-glycerol => CMP + an L-1-phosphatidylethanolamine + H+ | CCO-CYTOSOL | - | PENSP11T00000003426 | -
S-adenosyl-L-methionine:phosphatidylethanolamine N-methyltransferase | an L-1-phosphatidylethanolamine + S-adenosyl-L-methionine => S-adenosyl-L-homocysteine + a phosphatidyl-N-methylethanolamine | CCO-CYTOSOL | - | PENSP11T00000001474 | -
S-adenosyl-L-methionine:phosphatidyl-N-methylethanolamine N-methyltransferase | a phosphatidyl-N-methylethanolamine + S-adenosyl-L-methionine => S-adenosyl-L-homocysteine + a phosphatidyl-N-dimethylethanolamine | CCO-CYTOSOL | - | unknown gene | -
S-adenosyl-L-methionine:phosphatidyl-N-dimethylethanolamine N-methyltransferase | a phosphatidyl-N-dimethylethanolamine + S-adenosyl-L-methionine => S-adenosyl-L-homocysteine + a phosphatidylcholine | CCO-CYTOSOL | - | unknown gene | -
no name ENZRXN-1790 | a phosphatidylcholine + H2O => choline + a 1,2-diacyl-sn-glycerol 3-phosphate + H+ | CCO-CYTOSOL | - | PENSP11T00000001536 | -
no name ENZRXN66-2437 | CTP + a 1,2-diacyl-sn-glycerol 3-phosphate + H+ => a CDP-diacylglycerol + diphosphate | CCO-CYTOSOL | - | PENSP11T00000004949 | -
CDP-diacylglycerol:phosphatidylglycerol 3-phosphatidyltransferase | a CDP-diacylglycerol + an L-1-phosphatidyl-sn-glycerol => a cardiolipin + CMP | CCO-CYTOSOL | - | PENSP11T00000005808 | -
phospholipid formation (mmol/g) | 0.04314 a cardiolipin + 0.85994 an L-1-phosphatidylethanolamine + 0.00887 a 3-O-sn-phosphatidyl-L-serine + 0.3783 a phosphatidylcholine => part of biomass | CCO-CYTOSOL | - | - | -
no name ENZRXN-22856 | a CDP-diacylglycerol + an L-1-phosphatidyl-sn-glycerol => a cardiolipin + CMP + H+ | CCO-CYTOSOL | - | PENSP11T00000005502 | -
CDP-diacylglycerol:sn-glycerol-3-phosphate 3-phosphatidyltransferase | a CDP-diacylglycerol + sn-glycerol 3-phosphate => CMP + 1-(3-sn-phosphatidyl)-sn-glycerol 3-phosphate | CCO-CYTOSOL | - | PENSP11T00000005808 | -
no name PGPPHOSPHAB-ENZRXN | 1-(3-sn-phosphatidyl)-sn-glycerol 3-phosphate + H2O => an L-1-phosphatidyl-sn-glycerol + phosphate | CCO-CYTOSOL | - | - | -
phosphatidylglycerol cholinephosphohydrolase | an L-1-phosphatidyl-sn-glycerol + H2O => a 1,2-diacyl-sn-glycerol + sn-glycerol 3-phosphate | CCO-CYTOSOL | - | PENSP11T00000006439 | -
glycerol-3-phosphate acyltransferase | an acyl-[acyl-carrier protein] + sn-glycerol 3-phosphate => a holo-[acyl-carrier protein] + a lyso-phospholipid | CCO-CYTOSOL | - | PENSP11T00000006636 | -
no name ENZRXN0-6578 | sn-glycerol 3-phosphate + NADP+ <=> L-glyceraldehyde 3-phosphate + NADPH + H+ | CCO-CYTOSOL | - | PENSP11T00000004969 | -
no name ENZRXN0-7988 | a cis-vaccenoyl-[acp] + sn-glycerol 3-phosphate => a holo-[acyl-carrier protein] + 1-cis-vaccenoylglycerol-3-phosphate | CCO-CYTOSOL | - | PENSP11T00000005556 | -
no name ENZRXN0-7990 | sn-glycerol 3-phosphate + a palmitoyl-[acp] => 1-palmitoylglycerol 3-phosphate + a holo-[acyl-carrier protein] | CCO-CYTOSOL | - | PENSP11T00000005556 | -
no name ENZRXN-1807 | a CDP-diacylglycerol + sn-glycerol 3-phosphate => CMP + 1-(3-sn-phosphatidyl)-sn-glycerol 3-phosphate + H+ | CCO-CYTOSOL | - | PENSP11T00000005808 | -
no name ENZRXN66-2107 | a CDP-diacylglycerol + myo-inositol => CMP + an L-1-phosphatidyl-inositol + H+ | CCO-CYTOSOL | - | PENSP11T00000003434 | -
ATP:1-phosphatidyl-1D-myo-inositol 3-phosphotransferase | ATP + an L-1-phosphatidyl-inositol => ADP + a 1-phosphatidyl-1D-myo-inositol 3-phosphate | CCO-CYTOSOL | - | PENSP11T00000002885 | -
no name ENZRXN66-686 | ATP + a 1-phosphatidyl-1D-myo-inositol 3-phosphate => 1-phosphatidyl-1D-myo-inositol 3,5-bisphosphate + ADP + H+ | CCO-CYTOSOL | - | PENSP11T00000004278 | -
no name ENZRXN-17114 | 1-phosphatidyl-1D-myo-inositol 3,5-bisphosphate + H2O => a 1-phosphatidyl-1D-myo-inositol 3-phosphate + phosphate | CCO-CYTOSOL | - | PENSP11T00000006137 | -
no name ENZRXN-17105 | a 1-phosphatidyl-1D-myo-inositol 3-phosphate + H2O => an L-1-phosphatidyl-inositol + phosphate | CCO-CYTOSOL | - | PENSP11T00000001721 | -
1-phosphatidyl-D-myo-inositol inositolphosphohydrolase | an L-1-phosphatidyl-inositol + H2O => a 1,2-diacyl-sn-glycerol + 1D-myo-inositol 1-monophosphate | CCO-CYTOSOL | - | PENSP11T00000006439 | -
no name ENZRXN-17074 | 1D-myo-inositol 1-monophosphate + H2O => myo-inositol + phosphate | CCO-CYTOSOL | - | PENSP11T00000007098 | -
no name ENZRXN-11508 | myo-inositol + oxygen => D-glucopyranuronate + H+ + H2O | CCO-CYTOSOL | - | PENSP11T00000006874 | -
no name ENZRXN-17012 | ATP + an L-1-phosphatidyl-inositol => ADP + a 1-phosphatidyl-1D-myo-inositol 3-phosphate + H+ | CCO-CYTOSOL | - | PENSP11T00000005290 and PENSP11T00000002885 | -
IPC synthase, mannosyl diphosphorylinositol ceramide synthase | cerebrin 2 + an L-1-phosphatidyl-inositol => an inositol-phospho-alpha hydroxyphytoceramide | CCO-CYTOSOL | - | PENSP11T00000001489 | -
no name ENZRXN-20930 | an inositol-phospho-alpha hydroxyphytoceramide + H2O => a (2'R)-2'-hydroxy-phytoceramide + 1D-myo-inositol 1-monophosphate + H+ | CCO-CYTOSOL | - | PENSP11T00000003241 | -
no name ENZRXN3O-935 | a (2'R)-2'-hydroxy-phytoceramide + H2O <=> a (2R)-2-hydroxy fatty acid + phytosphingosine | CCO-CYTOSOL | - | PENSP11T00000003055 | -
ceramide synthase | phytosphingosine + stearoyl-CoA => cerebrin 1 (comp. A) + CoA | CCO-CYTOSOL | - | PENSP11T00000004339 | -
no name ENZRXN3O-385 | GDP-alpha-D-mannose + an inositol-phospho-alpha hydroxyphytoceramide => GDP + a mannosyl-inositol-phospho-alpha hydroxyphytoceramide + H+ | CCO-CYTOSOL | - | PENSP11T00000006825 | -
no name ENZRXN-20931 | a mannosyl-inositol-phospho-alpha hydroxyphytoceramide + H2O => a (2'R)-2'-hydroxy-phytoceramide + phosphoinositol-beta-mannoside + H+ | CCO-CYTOSOL | - | PENSP11T00000003241 | -
no name ENZRXN3O-709 | an L-1-phosphatidyl-inositol + a mannosyl-inositol-phospho-alpha hydroxyphytoceramide => a 1,2-diacyl-sn-glycerol + a mannosyl-diphosphoinositol-alpha hydroxyphytoceramide | CCO-CYTOSOL | - | PENSP11T00000001489 | -
no name ENZRXN-20932 | a mannosyl-diphosphoinositol-alpha hydroxyphytoceramide + H2O => a (2'R)-2'-hydroxy-phytoceramide + phosphoinositol-beta-mannoside-phosphoinositol | CCO-CYTOSOL | - | PENSP11T00000003241 | -
no name _2.4.1.198-RXN | an L-1-phosphatidyl-inositol + UDP-N-acetyl-alpha-D-glucosamine <=> a 6-(N-acetyl-D-glucosaminyl)-1-phosphatidyl-1D-myo-inositol + H+ + UDP | CCO-CYTOSOL | - | PENSP11T00000004240 | -
phosphatidylinositol 4-kinase | ATP + an L-1-phosphatidyl-inositol => ADP + a 1-phosphatidyl-1D-myo-inositol 4-phosphate | CCO-CYTOSOL | - | PENSP11T00000005071 | -
ATP:1-phosphatidyl-1D-myo-inositol-4-phosphate 5-phosphotransferase | ATP + a 1-phosphatidyl-1D-myo-inositol 4-phosphate => ADP + a 1-phosphatidyl-1D-myo-inositol 4,5-bisphosphate | CCO-CYTOSOL | - | PENSP11T00000001509 | -
no name ENZRXNT9-772 | a 1-phosphatidyl-1D-myo-inositol 4,5-bisphosphate + H2O => a 1-phosphatidyl-1D-myo-inositol 4-phosphate + phosphate | CCO-CYTOSOL | - | PENSP11T00000005376 | -
no name ENZRXN66-2945 | ATP + a 1-phosphatidyl-1D-myo-inositol 4-phosphate => ADP + a 1-phosphatidyl-1D-myo-inositol 4,5-bisphosphate + H+ | CCO-CYTOSOL | - | PENSP11T00000001509 | -
no name ENZRXN66-1986 | a 1-phosphatidyl-1D-myo-inositol 4,5-bisphosphate + H2O => a 1,2-diacyl-sn-glycerol + D-myo-inositol (1,4,5)-trisphosphate + H+ | CCO-CYTOSOL | - | PENSP11T00000005096 | -
no name ENZRXN-17113 | a 1-phosphatidyl-1D-myo-inositol 4-phosphate + H2O => an L-1-phosphatidyl-inositol + phosphate | CCO-CYTOSOL | - | PENSP11T00000004691 | -
no name ENZRXN66-2516 | ATP + an L-1-phosphatidyl-inositol => ADP + a 1-phosphatidyl-1D-myo-inositol 4-phosphate + H+ | CCO-CYTOSOL | - | PENSP11T00000005071 | -
lysophospholipase/phospholipase B | a phosphatidylcholine => 2 a fatty acid + sn-glycero-3-phosphocholine | CCO-CYTOSOL | - | PENSP11T00000002672 | -
phosphatidylethanolamine 2-acylhydrolase | an L-1-phosphatidylethanolamine + H2O => a fatty acid + a lyso-phosphatidylethanolamine | CCO-CYTOSOL | - | PENSP11T00000002965 | -
no name ENZRXN-13702 | CTP + O-phosphoethanolamine + H+ => CDP-ethanolamine + diphosphate | CCO-CYTOSOL | - | PENSP11T00000004658 | -
no name ENZRXN0-1606 | ATP + 2 CTP + a tRNA precursor <=> 3 diphosphate + a tRNA containing a 3' CCA end | CCO-CYTOSOL | - | PENSP11T00000000981 | -
no name RXN0-383 | CTP + H2O => CMP + diphosphate + H+ | CCO-CYTOSOL | - | PENSP11T00000006971 | -
no name RIBOFLAVIN-PHOSPHOTRANSFERASE-RXN | alpha-D-glucopyranose 1-phosphate + riboflavin <=> FMN + D-glucopyranose | CCO-CYTOSOL | - | - | -
no name ENZRXN66-2719 | ATP + FMN + H+ => FAD + diphosphate | CCO-CYTOSOL | - | - | -
no name ENZRXN0-6176 | NAD+ + succinate semialdehyde + H2O => NADH + 2 H+ + succinate | CCO-CYTOSOL | - | PENSP11T00000004216 or PENSP11T00000005541 or PENSP11T00000006031 | -
no name ENZRXN-22071 | S-methyl-L-methionine + NADPH + H+ + pyruvate <=> sulfonopine + NADP+ + H2O | CCO-CYTOSOL | - | PENSP11T00000004234 | -
no name ENZRXN-14527 | ATP + hydrogencarbonate + pyruvate => ADP + oxaloacetate + H+ + phosphate | CCO-CYTOSOL | - | PENSP11T00000006567 | -
no name ENZRXN-18664 | oxaloacetate + H2O => acetate + oxalate + H+ | CCO-CYTOSOL | - | PENSP11T00000004652 | -
no name ENZRXN-9361 | H+ + pyruvate => acetaldehyde + CO2 | CCO-CYTOSOL | - | PENSP11T00000004986 | -
no name MALIC-NADP-ENZRXN | (S)-malate + NADP+ => CO2 + NADPH + pyruvate | CCO-CYTOSOL | - | PENSP11T00000003403 | -
no name ENZRXN-24940 | acetyl-CoA + an N-terminal L-alanyl-[protein] => CoA + an N-terminal Nalpha-acetyl-L-alanyl-[protein] + H+ | CCO-CYTOSOL | - | PENSP11T00000003733 and PENSP11T00000005566 | -
no name ENZRXN0-6583 | acetyl-CoA + ATP + a cytidine34 in [elongator tRNAmet] + H2O <=> ADP + CoA + an N4-acetylcytidine34 in [elongator tRNAmet] + H+ + phosphate | CCO-CYTOSOL | - | PENSP11T00000001883 | -
no name ENZRXN-19446 | acetyl-CoA + propanoyl-CoA <=> CoA + beta-ketovaleryl-CoA | CCO-CYTOSOL | - | PENSP11T00000001994 or PENSP11T00000002050 | -
fumigaclavine B acetylase | acetyl-CoA + fumigaclavine B => CoA + fumigaclavine A | CCO-CYTOSOL | - | PENSP11T00000002505 | -
no name RXN-16560 | acetyl-CoA + myristoyl-CoA <=> 3-oxo-palmitoyl-CoA + CoA | CCO-CYTOSOL | - | PENSP11T00000001994 or PENSP11T00000002050 | -
no name _2.3.1.155-RXN | 3-oxo-palmitoyl-CoA + CoA => acetyl-CoA + myristoyl-CoA | CCO-CYTOSOL | - | PENSP11T00000001994 or PENSP11T00000002050 | -
carnitine O-acetyltransferase | L-carnitine + myristoyl-CoA <=> myristoylcarnitine + CoA | CCO-CYTOSOL | - | PENSP11T00000001534 or PENSP11T00000006958 | -
carnitine O-acetyltransferase | L-carnitine + propanoyl-CoA <=> CoA + an O-acyl-L-carnitine | CCO-CYTOSOL | - | PENSP11T00000001534 or PENSP11T00000006958 | -
no name PABASYN-ENZRXN | chorismate + L-glutamine => 4-amino-4-deoxychorismate + L-glutamate | CCO-CYTOSOL | - | - | -
no name ENZRXN-9063 | 4-amino-4-deoxychorismate => H+ + pyruvate + 4-aminobenzoate | CCO-CYTOSOL | - | - | -
p-aminobenzoate:hexaprenyldiphosphate heaxaprenyltransferase | ALL-TRANS-HEXAPRENYL-DIPHOSPHATE_CCO-CYTOSOL + 4-aminobenzoate => 3-hexaprenyl-4-aminobenzoate + diphosphate | CCO-CYTOSOL | - | PENSP11T00000004606 | -
no name ENZRXN-23210 | ATP + CoA + 4-aminobenzoate => ADP + 4-aminobenzoyl-CoA + phosphate | CCO-CYTOSOL | - | PENSP11T00000003128 | -
no name ENZRXN-22994 | (7,8-dihydropterin-6-yl)methyl diphosphate + 4-aminobenzoate => 7,8-dihydropteroate + diphosphate | CCO-CYTOSOL | - | PENSP11T00000005671 | -
no name RXN-14226 | 6-(hydroxymethyl)-7,8-dihydropterin + 4-aminobenzoate <=> 7,8-dihydropteroate + H2O | CCO-CYTOSOL | - | PENSP11T00000005671 | -
no name ENZRXN-8221 | chorismate => prephenate | CCO-CYTOSOL | - | PENSP11T00000000944 | -
no name ENZRXN-21870 | NAD+ + prephenate => CO2 + NADH + 4-hydroxyphenylpyruvate | CCO-CYTOSOL | - | PENSP11T00000004485 | -
no name PREPHENATE-DEHYDROGENASE-NADP+-RXN | NADP+ + prephenate <=> CO2 + NADPH + 4-hydroxyphenylpyruvate | CCO-CYTOSOL | - | PENSP11T00000004485 | -
no name PREPHENATEDEHYDRAT-ENZRXN | prephenate + H+ => CO2 + 2-oxo-3-phenylpropanoate + H2O | CCO-CYTOSOL | - | PENSP11T00000001197 | -
no name CHORPYRLY-RXN | chorismate => 4-hydroxybenzoate_CCO-CYTOSOL + pyruvate | CCO-CYTOSOL | - | unknown gene | -
polyisopentenylpyrolinate:4-hydroxybenzoate nonaprenyltransferase | 4-hydroxybenzoate_CCO-CYTOSOL + an all-trans-polyisoprenyl diphosphate => a 4-hydroxy-3-polyprenylbenzoate + diphosphate | CCO-CYTOSOL | - | PENSP11T00000004606 | -
no name ENZRXN-20156 | 4-hydroxybenzoate_CCO-CYTOSOL + an isoprenoid diphosphate <=> a 4-hydroxy-3-polyprenylbenzoate + diphosphate | CCO-CYTOSOL | - | PENSP11T00000004606 | -
no name ENZRXN-14566 | 4-hydroxybenzoate_CCO-CYTOSOL + ALL-TRANS-HEXAPRENYL-DIPHOSPHATE_CCO-CYTOSOL => 3-HEXAPRENYL-4-HYDROXYBENZOATE_CCO-CYTOSOL + diphosphate | CCO-CYTOSOL | - | PENSP11T00000004606 | -
no name RXN3O-58 | 3-HEXAPRENYL-4-HYDROXYBENZOATE_CCO-CYTOSOL + oxygen => 3-HEXAPRENYL-45-DIHYDROXYBENZOATE_CCO-CYTOSOL | CCO-CYTOSOL | - | unknown gene | -
no name 2.1.1.114-RXN | 3-HEXAPRENYL-45-DIHYDROXYBENZOATE_CCO-CYTOSOL + S-adenosyl-L-methionine => 3-HEXAPRENYL-4-HYDROXY-5-METHOXYBENZOATE_CCO-CYTOSOL + S-adenosyl-L-homocysteine | CCO-CYTOSOL | - | unknown gene | -
no name RXN3O-73 | 3-HEXAPRENYL-4-HYDROXY-5-METHOXYBENZOATE_CCO-CYTOSOL => 2-HEXAPRENYL-6-METHOXYPHENOL_CCO-CYTOSOL + CO2 | CCO-CYTOSOL | - | unknown gene | -
no name RXN3O-12 | 2-HEXAPRENYL-6-METHOXYPHENOL_CCO-CYTOSOL + oxygen => 2-HEXAPRENYL-6-METHOXY-14-BENZOQUINOL_CCO-CYTOSOL + H2O | CCO-CYTOSOL | - | unknown gene | -
no name RXN3O-54 | 2-HEXAPRENYL-6-METHOXY-14-BENZOQUINOL_CCO-CYTOSOL + S-adenosyl-L-methionine => 2-HEXAPRENYL-3-METHYL-6-METHOXY-14-BENZ_CCO-CYTOSOL + S-adenosyl-L-homocysteine | CCO-CYTOSOL | - | unknown gene | -
no name ENZRXN-14642 | 2-HEXAPRENYL-3-METHYL-6-METHOXY-14-BENZ_CCO-CYTOSOL + NADPH + oxygen => 2-HEXAPRENYL-3-METHYL-5-HYDROXY-6-METHOX_CCO-CYTOSOL + NADP+ + H2O | CCO-CYTOSOL | - | PENSP11T00000003202 | -
no name RXN3O-102 | 2-HEXAPRENYL-3-METHYL-5-HYDROXY-6-METHOX_CCO-CYTOSOL + S-adenosyl-L-methionine => S-adenosyl-L-homocysteine + UBIQUINOL-30_CCO-CYTOSOL | CCO-CYTOSOL | - | unknown gene | -
no name RXN-17510 | methylglyoxal + oxygen + H2O => hydrogen peroxide + H+ + pyruvate | CCO-CYTOSOL | - | - | -
no name ENZRXN-2804 | ATP + glycerol => ADP + sn-glycerol 3-phosphate + H+ | CCO-CYTOSOL | - | PENSP11T00000001902 | -
ATP:glycerol 3-phosphotransferase | ATP + glycerol => ADP + sn-glycerol 3-phosphate | CCO-CYTOSOL | - | PENSP11T00000001902 | -
alcohol oxidase | glycerol + oxygen => D-glyceraldehyde + hydrogen peroxide | CCO-CYTOSOL | - | PENSP11T00000001183 | -
phosphatidyl-L-serine carboxy-lyase | a 3-O-sn-phosphatidyl-L-serine => CO2 + an L-1-phosphatidylethanolamine | CCO-CYTOSOL | - | PENSP11T00000003225 | -
no name ENZRXN-16218 | L-serine => D-serine | CCO-CYTOSOL | - | PENSP11T00000003353 | -
no name _4.3.1.17-RXN | L-serine => ammonium + pyruvate | CCO-CYTOSOL | - | PENSP11T00000005375 | -
no name ENZRXN0-3062 | NADP+ + L-serine => 2-aminomalonate semialdehyde + NADPH + H+ | CCO-CYTOSOL | - | PENSP11T00000006941 | -
equisitin synthetase | ATP + 1-[(1S,2R,4aS,6R,8aR)-1,6-dimethyl-2-[(1E)-prop-1-en-1-yl)]-1,2,4a,5,6,7,8,8a-octahydronaphthalen-1-yl]butane-1,3-dioyl-[acp] + L-serine => a holo-[acyl-carrier protein] + AMP + trichosetin + diphosphate + H+ | CCO-CYTOSOL | - | PENSP11T00000002261 | -
no name ENZRXN3O-1438 | palmitoyl-CoA + H+ + L-serine => CO2 + CoA + 3-dehydrosphinganine | CCO-CYTOSOL | - | PENSP11T00000001003 | -
serine C-palmitoyltransferase | 10-cis-heptadecenoyl-CoA + L-serine => 3-dehydrosphinganine (C19:1) + CO2 + CoA | CCO-CYTOSOL | - | PENSP11T00000003181 | -
no name ENZRXN-22378 | 2-oxoglutarate + FR-900098 + oxygen => CO2 + FR-33289 + succinate | CCO-CYTOSOL | - | PENSP11T00000001789 or PENSP11T00000005366 | -
no name GLUTAMATESYN-ENZRXN | 2-oxoglutarate + L-glutamine + NADPH + H+ => 2 L-glutamate + NADP+ | CCO-CYTOSOL | - | PENSP11T00000006557 | -
no name ENZRXN-15747 | 2-oxoglutarate + gamma-butyrobetaine + oxygen => CO2 + L-carnitine + succinate | CCO-CYTOSOL | - | PENSP11T00000006089 | -
carnitine O-acetyltransferase | L-carnitine + nonanoyl-CoA <=> nonanoylcarnitine + CoA | CCO-CYTOSOL | - | PENSP11T00000001534 or PENSP11T00000006958 | -
carnitine O-acetyltransferase | L-carnitine + pentanoyl-CoA <=> pentanoylcarnitine + CoA | CCO-CYTOSOL | - | PENSP11T00000001534 or PENSP11T00000006958 | -
carnitine O-acetyltransferase | L-carnitine + stearoyl-CoA <=> stearoylcarnitine + CoA | CCO-CYTOSOL | - | PENSP11T00000001534 or PENSP11T00000006958 | -
carnitine O-acetyltransferase | L-carnitine + 6-trans-tridecenoyl-CoA <=> tridecanoylcarnitine + CoA | CCO-CYTOSOL | - | PENSP11T00000001534 or PENSP11T00000006958 | -
carnitine O-acetyltransferase | L-carnitine + icosanoyl-CoA <=> icosanoylcarnitine + CoA | CCO-CYTOSOL | - | PENSP11T00000001534 or PENSP11T00000006958 | -
carnitine O-acetyltransferase | L-carnitine + heptadecanoyl-CoA <=> heptadecanoylcarnitine + CoA | CCO-CYTOSOL | - | PENSP11T00000001534 or PENSP11T00000006958 | -
carnitine O-acetyltransferase | L-carnitine + decanoyl-CoA <=> decanoylcarnitine + CoA | CCO-CYTOSOL | - | PENSP11T00000001534 or PENSP11T00000006958 | -
carnitine O-acetyltransferase | L-carnitine + hexanoyl-CoA <=> hexanoylcarnitine + CoA | CCO-CYTOSOL | - | PENSP11T00000001534 or PENSP11T00000006958 | -